# Cell wall organisation > cell wall proteins > hydroxyproline-rich glycoprotein activities > arabinogalactan-protein activities > arabinogalactan protein glycosylation > hydroxyproline-O-galactosyltransferase (HPGT)

Organism: Spirodela polyrhiza
Source: MapMan bin assignment (MapMan store resource 545)

Genes assigned to this bin (2):
- spipo14g0020300
- spipo31g0006500

Identifier: 21.4.1.1.5.2
Parent bin: Cell wall organisation > cell wall proteins > hydroxyproline-rich glycoprotein activities > arabinogalactan-protein activities > arabinogalactan protein glycosylation
